Organism: Azomonas macrocytogenes. Proteins placed by automatic annotation (unreviewed entries).

Member: dTDP-4-dehydrorhamnose 3,5-epimerase (EC 5.1.3.13). Genes: FHR87_000833 (A0A839T1H9), FHR87_000977 (A0A839T2J2)
  dTDP-4-dehydro-6-deoxy-alpha-D-glucose = dTDP-4-dehydro-beta-L-rhamnose [RHEA:16969]
Member: dTDP-4-dehydrorhamnose reductase (EC 1.1.1.133). Genes: FHR87_000835 (A0A839SZ75), FHR87_000976 (A0A839T4F0), FHR87_002581 (A0A839T6T8)
  dTDP-beta-L-rhamnose + NADP(+) = dTDP-4-dehydro-beta-L-rhamnose + NADPH + H(+) [RHEA:21796]

Pathway: dTDP-L-rhamnose biosynthesis (carbohydrate biosynthesis) in Azomonas macrocytogenes.
